Valine, leucine and isoleucine biosynthesis - Glaesserella sp. 15-184
KEGG pathway gle00290
Organism: Glaesserella sp. 15-184 (Prokaryotes > Bacteria > other Gammaproteobacteria > Glaesserella)
The steps and any description are KEGG's general ones. This genome's genes are matched to them by orthology.
Only part of this genome's gene assignments is listed here.
Class: Metabolism > Amino acid metabolism

Valine/isoleucine biosynthesis, pyruvate => valine / 2-oxobutanoate => isoleucine (module M00019, complete in this genome)
Step 1: Pyruvate => (S)-2-Acetolactate. (S)-2-Acetolactate + CO2 <=> 2 Pyruvate (R00226, EC 2.2.1.6). Catalysed by acetolactate synthase I/II/III large subunit: CJD39_00200, CJD39_03270; acetolactate synthase I/III small subunit: CJD39_03265; acetolactate synthase II small subunit: CJD39_00205.
Step 2: (S)-2-Acetolactate <=> 3-Hydroxy-3-methyl-2-oxobutanoic acid (R05071, EC 1.1.1.86). Catalysed by ketol-acid reductoisomerase: CJD39_10485.
Step 3: 3-Hydroxy-3-methyl-2-oxobutanoic acid <=> (R)-2,3-Dihydroxy-3-methylbutanoate. (R)-2,3-Dihydroxy-3-methylbutanoate + NADP+ <=> 3-Hydroxy-3-methyl-2-oxobutanoic acid + NADPH + H+ (R04440, EC 1.1.1.86). Catalysed by ketol-acid reductoisomerase: CJD39_10485.
  Alternative to steps 2-3: (S)-2-Acetolactate => (R)-2,3-Dihydroxy-3-methylbutanoate. (R)-2,3-Dihydroxy-3-methylbutanoate + NADP+ <=> (S)-2-Acetolactate + NADPH + H+ (R04439, EC 1.1.1.86). Catalysed by ketol-acid reductoisomerase: CJD39_10485.
Step 4: (R)-2,3-Dihydroxy-3-methylbutanoate => 3-Methyl-2-oxobutanoic acid. (R)-2,3-Dihydroxy-3-methylbutanoate <=> 3-Methyl-2-oxobutanoic acid + H2O (R04441, EC 4.2.1.9). Catalysed by dihydroxy-acid dehydratase: CJD39_00225.
Step 5: 3-Methyl-2-oxobutanoic acid => L-Valine. L-Valine + 2-Oxoglutarate <=> 3-Methyl-2-oxobutanoic acid + L-Glutamate (R01214, EC 2.6.1.42). Catalysed by branched-chain amino acid aminotransferase: CJD39_04975.
Step 6: New starting compound: 2-Oxobutanoate => (S)-2-Aceto-2-hydroxybutanoate. Pyruvate + 2-Oxobutanoate <=> (S)-2-Aceto-2-hydroxybutanoate + CO2 (R08648, EC 2.2.1.6). Catalysed by acetolactate synthase I/II/III large subunit: CJD39_00200, CJD39_03270; acetolactate synthase I/III small subunit: CJD39_03265; acetolactate synthase II small subunit: CJD39_00205.
Step 7: (S)-2-Aceto-2-hydroxybutanoate <=> (R)-3-Hydroxy-3-methyl-2-oxopentanoate (R05069, EC 1.1.1.86). Catalysed by ketol-acid reductoisomerase: CJD39_10485.
Step 8: (R)-3-Hydroxy-3-methyl-2-oxopentanoate <=> (R)-2,3-Dihydroxy-3-methylpentanoate. (R)-2,3-Dihydroxy-3-methylpentanoate + NADP+ <=> (R)-3-Hydroxy-3-methyl-2-oxopentanoate + NADPH + H+ (R05068, EC 1.1.1.86). Catalysed by ketol-acid reductoisomerase: CJD39_10485.
Step 9: (R)-2,3-Dihydroxy-3-methylpentanoate => (S)-3-Methyl-2-oxopentanoic acid. (R)-2,3-Dihydroxy-3-methylpentanoate <=> (S)-3-Methyl-2-oxopentanoic acid + H2O (R05070, EC 4.2.1.9). Catalysed by dihydroxy-acid dehydratase: CJD39_00225.
Step 10: (S)-3-Methyl-2-oxopentanoic acid => L-Isoleucine. L-Isoleucine + 2-Oxoglutarate <=> (S)-3-Methyl-2-oxopentanoic acid + L-Glutamate (R02199, EC 2.6.1.42). Catalysed by branched-chain amino acid aminotransferase: CJD39_04975.

Leucine biosynthesis, 2-oxoisovalerate => 2-oxoisocaproate (module M00432, complete in this genome)
Step 1: 3-Methyl-2-oxobutanoic acid + Acetyl-CoA => alpha-Isopropylmalate. alpha-Isopropylmalate + CoA <=> Acetyl-CoA + 3-Methyl-2-oxobutanoic acid + H2O (R01213, EC 2.3.3.13). Catalysed by 2-isopropylmalate synthase: CJD39_07110.
Step 2: alpha-Isopropylmalate <=> (2R,3S)-3-Isopropylmalate. alpha-Isopropylmalate <=> 2-Isopropylmaleate + H2O (R03968, EC 4.2.1.33). Catalysed by 3-isopropylmalate/(R)-2-methylmalate dehydratase large subunit: leuC (CJD39_04315); 3-isopropylmalate/(R)-2-methylmalate dehydratase small subunit: leuD (CJD39_04320). Then: (2R,3S)-3-Isopropylmalate <=> 2-Isopropylmaleate + H2O (R04001, EC 4.2.1.33). Catalysed by 3-isopropylmalate/(R)-2-methylmalate dehydratase large subunit: leuC; 3-isopropylmalate/(R)-2-methylmalate dehydratase small subunit: leuD.
Step 3: (2R,3S)-3-Isopropylmalate => 4-Methyl-2-oxopentanoate. (2R,3S)-3-Isopropylmalate + NAD+ <=> (2S)-2-Isopropyl-3-oxosuccinate + NADH + H+ (R04426, EC 1.1.1.85). Catalysed by 3-isopropylmalate dehydrogenase: leuB (CJD39_02195). Then: 4-Methyl-2-oxopentanoate + CO2 <=> (2S)-2-Isopropyl-3-oxosuccinate (R01652). Non-enzymatic.

Isoleucine biosynthesis, pyruvate => 2-oxobutanoate (module M00535, partly present)
Step 1: Pyruvate => (R)-2-Methylmalate. Reaction R07399.
Step 2: (R)-2-Methylmalate => 2-Methylmaleate. (R)-2-Methylmalate <=> 2-Methylmaleate + H2O (R03896, EC 4.2.1.35). Catalysed by 3-isopropylmalate/(R)-2-methylmalate dehydratase large subunit: leuC; 3-isopropylmalate/(R)-2-methylmalate dehydratase small subunit: leuD.
Step 3: 2-Methylmaleate => D-erythro-3-Methylmalate. 2-Methylmaleate + H2O <=> D-erythro-3-Methylmalate (R03898, EC 4.2.1.35). Catalysed by 3-isopropylmalate/(R)-2-methylmalate dehydratase large subunit: leuC; 3-isopropylmalate/(R)-2-methylmalate dehydratase small subunit: leuD.
Step 4: D-erythro-3-Methylmalate => 2-Oxobutanoate. 2-Oxobutanoate + CO2 + NADH + H+ <=> D-erythro-3-Methylmalate + NAD+ (R00994, EC 1.1.1.85). Catalysed by 3-isopropylmalate dehydrogenase: leuB.

Further reactions
  L-Threonine => 2-Oxobutanoate. L-Threonine <=> 2-Oxobutanoate + Ammonia (R00996, EC 4.3.1.19). Catalysed by threonine dehydratase: ilvA (CJD39_11190).
  3-Methyl-2-oxobutanoic acid <=> L-Valine. L-Valine + Pyruvate <=> 3-Methyl-2-oxobutanoic acid + L-Alanine (R01215, EC 2.6.1.66). Catalysed by alanine-synthesizing transaminase: CJD39_00550.
  L-Leucine <=> 4-Methyl-2-oxopentanoate. L-Leucine + 2-Oxoglutarate <=> 4-Methyl-2-oxopentanoate + L-Glutamate (R01090, EC 2.6.1.42). Catalysed by branched-chain amino acid aminotransferase: CJD39_04975.

Modules complete in this genome
  Valine/isoleucine biosynthesis, pyruvate => valine / 2-oxobutanoate => isoleucine (M00019)
  Isoleucine biosynthesis, threonine => 2-oxobutanoate => isoleucine (M00570)
  Leucine biosynthesis, 2-oxoisovalerate => 2-oxoisocaproate (M00432)
